Organism: Duganella sacchari. Proteins placed by automatic annotation (unreviewed entries).

Sub-pathway: L-tryptophan from chorismate
Step 1 of 5: anthranilate synthase (EC 4.1.3.27). Genes: trpE (SAMN05192549_108292, A0A1M7QYI6)
  chorismate + L-glutamine = anthranilate + pyruvate + L-glutamate + H(+) [RHEA:21732]
Step 2 of 5: anthranilate phosphoribosyltransferase (EC 2.4.2.18). Genes: trpD (SAMN05192549_108290, A0A1M7QZE1)
  N-(5-phospho-beta-D-ribosyl)anthranilate + diphosphate = 5-phospho-alpha-D-ribose 1-diphosphate + anthranilate [RHEA:11768]
Step 3 of 5: phosphoribosylanthranilate isomerase (EC 5.3.1.24). Genes: trpF (SAMN05192549_101512, A0A1M7IIU4)
  N-(5-phospho-beta-D-ribosyl)anthranilate = 1-(2-carboxyphenylamino)-1-deoxy-D-ribulose 5-phosphate [RHEA:21540]
Step 4 of 5: indole-3-glycerol-phosphate synthase (EC 4.1.1.48). Genes: trpC (SAMN05192549_108288, A0A1M7QZ90)
  1-(2-carboxyphenylamino)-1-deoxy-D-ribulose 5-phosphate + H(+) = (1S,2R)-1-C-(indol-3-yl)glycerol 3-phosphate + CO2 + H2O [RHEA:23476]
Step 5 of 5: tryptophan synthase (EC 4.2.1.20). Genes: trpA (SAMN05192549_101510, A0A1M7IIH0), trpB (SAMN05192549_101511, A0A1M7IIS0)
  (1S,2R)-1-C-(indol-3-yl)glycerol 3-phosphate + L-serine = D-glyceraldehyde 3-phosphate + L-tryptophan + H2O [RHEA:10532]

Pathway: L-tryptophan biosynthesis (amino-acid biosynthesis) in Duganella sacchari.
